Selenocompound metabolism - Leuconostoc koreense
KEGG pathway lkn00450
Organism: Leuconostoc koreense (Prokaryotes > Bacteria > Bacilli > Leuconostoc)
Derived from the reference map by orthology, which does not show that the pathway is active here.
Only part of this genome's gene assignments is listed here.
Class: Metabolism > Metabolism of other amino acids

[Reactions]
Selenohomocysteine => L-Selenomethionine. Selenohomocysteine + 5-Methyltetrahydropteroyltri-L-glutamate <=> L-Selenomethionine + Tetrahydropteroyltri-L-glutamate (R09365, EC 2.1.1.14). Catalysed by 5-methyltetrahydropteroyltriglutamate--homocysteine methyltransferase: metE (FGL74_03435).
L-Selenomethionine => Selenomethionyl-tRNA(Met). ATP + L-Selenomethionine + tRNA(Met) <=> AMP + Diphosphate + Selenomethionyl-tRNA(Met) (R04773, EC 6.1.1.10). Catalysed by methionyl-tRNA synthetase: metG (FGL74_05950).
